MapMan bin: Secondary metabolism > phenolics > flavonoid biosynthesis > dihydroflavonols
Species: Lotus japonicus
Database: MapMan bin assignment (PLAZA 5.0)
Identifier: 9.2.2.5
Parent bin: Secondary metabolism > phenolics > flavonoid biosynthesis
Child terms with annotated genes: Secondary metabolism > phenolics > flavonoid biosynthesis > dihydroflavonols > flavonoid 3'-hydroxylase (3); Secondary metabolism > phenolics > flavonoid biosynthesis > dihydroflavonols > flavonoid 3',5'-hydroxylase (1); Secondary metabolism > phenolics > flavonoid biosynthesis > dihydroflavonols > flavanone 3-hydroxylase (2)

Secondary metabolism > phenolics > flavonoid biosynthesis > dihydroflavonols > flavonoid 3'-hydroxylase (3):
- Lj4g0011519
- Lj4g0018836
- Lj4g0025448

Secondary metabolism > phenolics > flavonoid biosynthesis > dihydroflavonols > flavonoid 3',5'-hydroxylase (1):
Lj6g0019662

Secondary metabolism > phenolics > flavonoid biosynthesis > dihydroflavonols > flavanone 3-hydroxylase (2):
- Lj4g0003068
- Lj3g0023841
